# Protein modification > phosphorylation > protein serine/threonine phosphatase superfamily > PPM/PP2C Mn/Mg-dependent phosphatase families > clade H phosphatase

Organism: Zea mays
Source: MapMan bin assignment (PLAZA 5.0)

Genes assigned to this bin (12):
- LOC100272395 (uncharacterized LOC100272395)
- LOC100273174 (putative protein phosphatase 2C family protein)
- LOC100273605 (uncharacterized LOC100273605)
- LOC100280394 (putative protein phosphatase 2C family protein)
- LOC100283146 (catalytic/ protein phosphatase type 2C)
- LOC100283184 (uncharacterized LOC100283184)
- LOC100284946 (catalytic/ protein phosphatase type 2C)
- LOC100285147 (uncharacterized LOC100285147)
- LOC100286097 (uncharacterized LOC100286097)
- LOC100382524 (uncharacterized LOC100382524)
- LOC100384560 (putative protein phosphatase 2C family protein)
- LOC103645558 (probable protein phosphatase 2C 33)

Identifier: 18.4.25.2.8
Parent bin: Protein modification > phosphorylation > protein serine/threonine phosphatase superfamily > PPM/PP2C Mn/Mg-dependent phosphatase families
